One subsystem of 16bestgem Scytosiphon promiscuus MALE, a genome-scale metabolic model of Scytosiphon promiscuus: 7 reactions and 16 genes.

1. L-Aspartate-4-semialdehyde:NADP+ oxidoreductase (phosphorylating)
   L-aspartate 4-semialdehyde + phosphate + NADP+ <-> L-aspartyl-4-phosphate + NADPH + H+  (cytosol)
   Genes: S_promiscuus_M_contig2_5212_1

2. ATP:L-aspartate 4-phosphotransferase
   L-aspartate + ATP -> L-aspartyl-4-phosphate + ADP  (cytosol)
   Genes: (S_promiscuus_M_contig1_202_1) or (S_promiscuus_M_contig5_14997_1) or (S_promiscuus_M_contig10_738_1) or (S_promiscuus_M_contig10_1132_1 and S_promiscuus_M_contig2_4943_1)

3. LL-2,6-Diaminoheptanedioate 2-epimerase
   L,L-diaminopimelate <-> meso-diaminopimelate  (cytosol)
   Genes: S_promiscuus_M_contig3_8874_1

4. meso-2,6-Diaminoheptanedioate carboxy-lyase
   meso-diaminopimelate + H+ -> L-lysine + CO2  (cytosol)
   Genes: (S_promiscuus_M_contig36_11033_1) or (S_promiscuus_M_contig15_3312_1) or (S_promiscuus_M_contig6_16189_1 and S_promiscuus_M_contig6_16188_1)

5. L-Aspartate-4-semialdehyde hydro-lyase (adding pyruvate and
   pyruvate + L-aspartate 4-semialdehyde -> (2S,4S)-4-hydroxy-2,3,4,5-tetrahydrodipicolinate + H2O + H+  (cytosol)
   Genes: (S_promiscuus_M_contig23_6825_1) or (S_promiscuus_M_contig14_2751_1) or (S_promiscuus_M_contig56_15651_1)

6. RXN-14014
   (2S,4S)-4-hydroxy-2,3,4,5-tetrahydrodipicolinate + NAD(P)H + H+ -> (S)-2,3,4,5-tetrahydrodipicolinate + NAD(P)+ + H2O  (cytosol)
   Genes: S_promiscuus_M_contig11_1742_1

7. LL-2,6-diaminoheptanedioate:2-oxoglutarate aminotransferase
   L,L-diaminopimelate + 2-oxoglutarate <-> (S)-2,3,4,5-tetrahydrodipicolinate + L-glutamate + H2O + H+  (cytosol)
   Genes: S_promiscuus_M_contig4_12157_1

Subsystem: L-lysine biosynthesis VI